A KEGG organism pathway
Organism: Setaria viridis (green foxtail) (Eukaryotes > Plants > Monocots > Grass family)
The steps and any description are KEGG's general ones. This genome's genes are matched to them by orthology.
Only part of this genome's gene assignments is listed here.

## Interactions and regulation (reference wiring, genes placed by orthology)
  117839301 [NCBP1] binds 117841745 [NCBP2] and 117844895 [UPF1].
  117849961 [NUDT21]/117860063 [NUDT21] binds 117859612 [CPSF6_7].
  117846609 [CLP1] binds 117844130 [PCF11]/117861214 [PCF11].
  The complex of 117837515 [CPSF3] + 117846562 [CPSF2] + 117865322 [CPSF1] + 117853971 [CPSF4] binds the complex of 117848348 [PFS2] + 117849493 [WDR82]/117849741 [WDR82] + 117837230 [PPP1C] group (117837230 [PPP1C], 117841601 [PPP1C], 117851400 [PPP1C], 117851785 [PPP1C], 117856474 [PPP1C], 117861314 [PPP1C], 117865417 [PPP1C]) + 117865271 [SSU72].
  117842935 [SYMPK]/117858529 [SYMPK] binds the complex of 117837421 [CSTF1] + 117866551 [CSTF2] + 117855988 [CSTF3].
  117833360 [MSI] group (117833360 [MSI], 117835861 [MSI], 117838072 [MSI], 117843409 [MSI], 117844601 [MSI], 117844677 [MSI], 117857767 [MSI]) binds 117840250 [PABPC] group (117840250 [PABPC], 117843894 [PABPC], 117844579 [PABPC], 117853852 [PABPC], 117863686 [PABPC]).
  117837197 [ETF1]/117844793 [ETF1]/117847254 [ETF1] binds the complex of 117844895 [UPF1] + 117863302 [UPF2]/117865205 [UPF2] + 117863929 [UPF3].
  The complex of 117844895 [UPF1] + 117863302 [UPF2]/117865205 [UPF2] + 117863929 [UPF3] binds 117857369 [ERF3]/117863805 [ERF3].
  117857369 [ERF3]/117863805 [ERF3] binds 117840250 [PABPC] group.
  117839271 [SMG1] binds 117837631 [PPP2C] group (117837631 [PPP2C], 117837783 [PPP2C], 117838651 [PPP2C], 117846619 [PPP2C], 117853006 [PPP2C], 117844965 [PPP2R1], 117860580 [PPP2R1], 117841592 [PPP2R2], 117852506 [PPP2R2], 117857792 [PPP2R2], 117862397 [PPP2R2], 117840520 [PPP2R3], 117848283 [PPP2R3], 117858123 [PPP2R3], 117837513 [PPP2R5], 117839064 [PPP2R5], 117842524 [PPP2R5], 117845604 [PPP2R5], 117848544 [PPP2R5], 117849896 [PPP2R5], 117856724 [PPP2R5], 117859227 [PPP2R5], 117861383 [PPP2R5], 117863909 [PPP2R5]) and 117842773 [SMG7].
  117839271 [SMG1] activates 117844895 [UPF1] by phosphorylation and binding.
  117842773 [SMG7] binds 117844895 [UPF1].
  117838495 [HBS1]/117847265 [HBS1] binds 117848308 [PELO].

## Genes
  117860557: mRNA cap guanine-N7 methyltransferase 1 [K00565; EC 2.1.1.56]
  117865218: mRNA cap guanine-N7 methyltransferase 2 [K00565; EC 2.1.1.56]
  117837197: eukaryotic peptide chain release factor subunit 1-3 [K03265]
  117844793: eukaryotic peptide chain release factor subunit 1-3-like [K03265]
  117847254: eukaryotic peptide chain release factor subunit 1-2-like [K03265]
  117857369: eukaryotic peptide chain release factor GTP-binding subunit ERF3A-like [K03267]
  117863805: eukaryotic peptide chain release factor GTP-binding subunit ERF3A-like [K03267]
  117844965: serine/threonine-protein phosphatase 2A 65 kDa regulatory subunit A beta isoform isoform X1 [K03456]
  117860580: serine/threonine-protein phosphatase 2A 65 kDa regulatory subunit A beta isoform-like [K03456]
  117841592: serine/threonine protein phosphatase 2A 55 kDa regulatory subunit B beta isoform isoform X1 [K04354]
  117852506: serine/threonine protein phosphatase 2A 55 kDa regulatory subunit B alpha isoform isoform X1 [K04354]
  117857792: serine/threonine protein phosphatase 2A 55 kDa regulatory subunit B beta isoform-like isoform X1 [K04354]
  117862397: serine/threonine protein phosphatase 2A 55 kDa regulatory subunit B beta isoform-like isoform X1 [K04354]
  117837631: serine/threonine-protein phosphatase PP2A-4 catalytic subunit-like [K04382; EC 3.1.3.16]
  117837783: serine/threonine-protein phosphatase PP2A-2 catalytic subunit [K04382; EC 3.1.3.16]
  117838651: putative serine/threonine-protein phosphatase PP2A-4 catalytic subunit [K04382; EC 3.1.3.16]
  117846619: serine/threonine-protein phosphatase PP2A-1 catalytic subunit-like [K04382; EC 3.1.3.16]
  117853006: serine/threonine-protein phosphatase PP2A-1 catalytic subunit [K04382; EC 3.1.3.16]
  117842935: uncharacterized protein LOC117842935 [K06100]
  117858529: uncharacterized protein LOC117858529 [K06100]
  117837230: LOW QUALITY PROTEIN: serine/threonine-protein phosphatase PP1-like [K06269; EC 3.1.3.16]
  117841601: serine/threonine-protein phosphatase PP1 [K06269; EC 3.1.3.16]
  117851400: serine/threonine-protein phosphatase PP1 isozyme 1-like [K06269; EC 3.1.3.16]
  117851785: serine/threonine-protein phosphatase PP1-like isoform X1 [K06269; EC 3.1.3.16]
  117856474: serine/threonine-protein phosphatase PP1-like [K06269; EC 3.1.3.16]
  117861314: serine/threonine-protein phosphatase PP1-like [K06269; EC 3.1.3.16]
  117865417: serine/threonine-protein phosphatase PP1-like [K06269; EC 3.1.3.16]
  117848308: protein PELOTA 1 [K06965]
  117839271: serine/threonine-protein kinase SMG1-like [K08873; EC 2.7.11.1]
  117840520: probable serine/threonine protein phosphatase 2A regulatory subunit B''delta [K11583]
  117848283: probable serine/threonine-protein phosphatase 2A regulatory subunit B'' subunit TON2 [K11583]
  117858123: serine/threonine protein phosphatase 2A regulatory subunit B''beta-like [K11583]
  117837513: serine/threonine protein phosphatase 2A 57 kDa regulatory subunit B' alpha isoform-like [K11584]
  117839064: serine/threonine protein phosphatase 2A 57 kDa regulatory subunit B' theta isoform-like [K11584]
  117842524: serine/threonine protein phosphatase 2A 57 kDa regulatory subunit B' alpha isoform-like [K11584]
  117845604: serine/threonine protein phosphatase 2A 57 kDa regulatory subunit B' theta isoform-like isoform X1 [K11584]
  117848544: serine/threonine protein phosphatase 2A 57 kDa regulatory subunit B' kappa isoform-like [K11584]
  117849896: serine/threonine protein phosphatase 2A 57 kDa regulatory subunit B' kappa isoform [K11584]
  117856724: serine/threonine protein phosphatase 2A 57 kDa regulatory subunit B' kappa isoform-like [K11584]
  117859227: serine/threonine protein phosphatase 2A 57 kDa regulatory subunit B' kappa isoform-like [K11584]
  117861383: serine/threonine protein phosphatase 2A 57 kDa regulatory subunit B' theta isoform-like [K11584]
  117863909: serine/threonine protein phosphatase 2A 57 kDa regulatory subunit B' theta isoform-like [K11584]
  117848961: DEAD-box ATP-dependent RNA helicase 15-like [K12812; EC 5.6.2.7]
  117855077: DEAD-box ATP-dependent RNA helicase 15 [K12812; EC 5.6.2.7]
  117838034: apoptotic chromatin condensation inducer in the nucleus [K12875]
  117845226: uncharacterized protein LOC117845226 isoform X1 [K12875]
  117835110: RNA-binding protein Y14B-like [K12876]
  117848734: RNA-binding protein Y14A-like [K12876]
  117858055: RNA-binding protein Y14A-like [K12876]
  117846043: protein mago nashi homolog 2-like [K12877]
  117860957: protein mago nashi homolog 1 [K12877]
  117838407: THO complex subunit 4A-like [K12881]
  117846493: THO complex subunit 4B-like [K12881]
  117852621: THO complex subunit 4D-like isoform X1 [K12881]
  117853152: THO complex subunit 4A-like isoform X1 [K12881]
  117862147: THO complex subunit 4D-like isoform X1 [K12881]
  117839301: LOW QUALITY PROTEIN: nuclear cap-binding protein subunit 1 [K12882]
  117841745: nuclear cap-binding protein subunit 2 [K12883]
  117841687: eukaryotic initiation factor 4A-III homolog B [K13025; EC 5.6.2.7]
  117858001: RNA-binding protein FUS [K13098]
  117836152: pinin [K13114]
  117840250: polyadenylate-binding protein 4-like [K13126]
  117843894: polyadenylate-binding protein 8-like [K13126]
  117844579: 30S ribosomal protein 2, chloroplastic [K13126]
  117853852: LOW QUALITY PROTEIN: polyadenylate-binding protein 5-like [K13126]
  117863686: polyadenylate-binding protein 2-like [K13126]
  117837368: serine/arginine repetitive matrix protein 1 [K13171]
  117866810: mRNA-capping enzyme-like isoform X1 [K13917; EC 2.7.7.50, 3.6.1.74]
  117840725: partner of Y14 and mago isoform X1 [K14294]
  117837524: histone deacetylase complex subunit SAP18 [K14324]
  117856958: serine/arginine-rich splicing factor SR45 [K14325]
  117844895: regulator of nonsense transcripts 1 homolog [K14326; EC 5.6.2.5, 5.6.2.3]
  117863302: regulator of nonsense transcripts UPF2 [K14327]
  117865205: regulator of nonsense transcripts UPF2-like isoform X1 [K14327]
  117863929: regulator of nonsense transcripts UPF3 [K14328]
  117839494: nuclear poly(A) polymerase 3-like isoform X1 [K14376; EC 2.7.7.19]
  117842297: nuclear poly(A) polymerase 1-like [K14376; EC 2.7.7.19]
  117848245: nuclear poly(A) polymerase 4-like [K14376; EC 2.7.7.19]
  117851750: nuclear poly(A) polymerase 4-like isoform X1 [K14376; EC 2.7.7.19]
  117864825: nuclear poly(A) polymerase 4-like [K14376; EC 2.7.7.19]
  117838706: polyadenylate-binding protein 2-like [K14396]
  117840675: polyadenylate-binding protein 1-like [K14396]
  117851507: polyadenylate-binding protein 2 isoform X1 [K14396]
  117849961: pre-mRNA cleavage factor Im 25 kDa subunit 2 [K14397]
  117860063: pre-mRNA cleavage factor Im 25 kDa subunit 1-like [K14397]
  117859612: U1 small nuclear ribonucleoprotein 70 kDa-like [K14398]
  117846609: protein CLP1 homolog [K14399; EC 2.7.1.78]
  117844130: uncharacterized protein LOC117844130 [K14400]
  117861214: polyadenylation and cleavage factor homolog 4-like [K14400]
  117865322: probable cleavage and polyadenylation specificity factor subunit 1 isoform X1 [K14401]
  117846562: cleavage and polyadenylation specificity factor subunit 2 isoform X1 [K14402]
  117837515: cleavage and polyadenylation specificity factor subunit 3-I [K14403; EC 3.1.27.-]
  117853971: zinc finger CCCH domain-containing protein 45 [K14404]
  117837421: cleavage stimulation factor subunit 50 [K14406]
  117866551: cleavage stimulating factor 64 [K14407]
  117855988: cleavage stimulation factor subunit 77 [K14408]
  117842773: protein SMG7 [K14409]
  117833360: heterogeneous nuclear ribonucleoprotein 1 [K14411]
  117835861: heterogeneous nuclear ribonucleoprotein D-like [K14411]
  117838072: heterogeneous nuclear ribonucleoprotein 1-like [K14411]
  117843409: heterogeneous nuclear ribonucleoprotein 1-like [K14411]
  117844601: RNA-binding protein 1-like [K14411]
  117844677: heterogeneous nuclear ribonucleoprotein 1-like [K14411]
  117857767: RNA-binding protein Musashi homolog 2 [K14411]
  117838495: HBS1-like protein [K14416]
  117847265: HBS1-like protein isoform X1 [K14416]
  117849493: protein ANTHESIS POMOTING FACTOR 1 isoform X1 [K14962]
  117849741: protein ANTHESIS POMOTING FACTOR 1 [K14962]
  117848348: flowering time control protein FY [K15542]
  117865271: RNA polymerase II subunit A C-terminal domain phosphatase SSU72 [K15544; EC 3.1.3.16]
  117838174: DEAD-box ATP-dependent RNA helicase 38 [K18655; EC 5.6.2.7]
  117860145: protein GLE1 isoform X1 [K18723]

Name of this pathway: mRNA surveillance pathway - Setaria viridis (green foxtail)
KEGG pathway svs03015
Class: Genetic Information Processing > Translation
